A KEGG organism pathway
Organism: Limosilactobacillus gastricus (Prokaryotes > Bacteria > Bacilli > Limosilactobacillus)
The steps and any description are KEGG's general ones. This genome's genes are matched to them by orthology.

Reaction sequence 1 (genes listed for only part of it)
Step 1: Tetrahydrofolate <=> 5,10-Methylenetetrahydrofolate. Reaction R00945. No gene is listed for this step.
Step 2: 5,10-Methylenetetrahydrofolate <=> 5,10-Methenyltetrahydrofolate. 5,10-Methylenetetrahydrofolate + NADP+ <=> 5,10-Methenyltetrahydrofolate + NADPH (R01220, EC 1.5.1.5). Catalysed by methylenetetrahydrofolate dehydrogenase (NADP+) / methenyltetrahydrofolate cyclohydrolase: folD (LG045_05630).
Step 3: 5,10-Methenyltetrahydrofolate <=> 10-Formyltetrahydrofolate. 5,10-Methenyltetrahydrofolate + H2O <=> 10-Formyltetrahydrofolate + H+ (R01655, EC 3.5.4.9). Catalysed by methylenetetrahydrofolate dehydrogenase (NADP+) / methenyltetrahydrofolate cyclohydrolase: folD.
Step 4: 10-Formyltetrahydrofolate <=> Tetrahydrofolate. Tetrahydrofolate + Formate + ATP <=> ADP + Orthophosphate + 10-Formyltetrahydrofolate (R00943, EC 6.3.4.3). Catalysed by formate--tetrahydrofolate ligase: LG045_00575.

Further reactions
* 5,10-Methylenetetrahydrofolate <=> Dihydrofolate. dUMP + 5,10-Methylenetetrahydrofolate <=> Dihydrofolate + dTMP (R02101, EC 2.1.1.45). Catalysed by thymidylate synthase: LG045_04630.
* Dihydrofolate <=> Tetrahydrofolate. Tetrahydrofolate + NAD+ <=> Dihydrofolate + NADH + H+ (R00936, EC 1.5.1.3). Catalysed by dihydrofolate reductase: LG045_04625.
* Dihydrofolate <=> Tetrahydrofolate. Tetrahydrofolate + NADP+ <=> Dihydrofolate + NADPH + H+ (R00939, EC 1.5.1.3). Catalysed by dihydrofolate reductase: LG045_04625.
* Folinic acid => 5,10-Methenyltetrahydrofolate. ATP + Folinic acid + H+ <=> ADP + Orthophosphate + 5,10-Methenyltetrahydrofolate (R02301, EC 6.3.3.2). Catalysed by 5-formyltetrahydrofolate cyclo-ligase: LG045_05760.
* 5,10-Methenyltetrahydrofolate => Tetrahydrofolate. 5'-Phosphoribosylglycinamide + 5,10-Methenyltetrahydrofolate + H2O <=> 5'-Phosphoribosyl-N-formylglycinamide + Tetrahydrofolate (R04326, EC 2.1.2.2). Catalysed by phosphoribosylglycinamide formyltransferase 1: purN (LG045_00630).
* 10-Formyltetrahydrofolate => Tetrahydrofolate. L-Methionyl-tRNA + 10-Formyltetrahydrofolate <=> Tetrahydrofolate + N-Formylmethionyl-tRNA (R03940, EC 2.1.2.9). Catalysed by methionyl-tRNA formyltransferase: LG045_05570, LG045_09495.
* 10-Formyltetrahydrofolate <=> Tetrahydrofolate. 10-Formyltetrahydrofolate + 5'-Phosphoribosylglycinamide <=> Tetrahydrofolate + 5'-Phosphoribosyl-N-formylglycinamide (R04325, EC 2.1.2.2). Catalysed by phosphoribosylglycinamide formyltransferase 1: purN.
* 10-Formyltetrahydrofolate <=> Tetrahydrofolate. 10-Formyltetrahydrofolate + 1-(5'-Phosphoribosyl)-5-amino-4-imidazolecarboxamide <=> Tetrahydrofolate + 1-(5'-Phosphoribosyl)-5-formamido-4-imidazolecarboxamide (R04560, EC 2.1.2.3). Catalysed by phosphoribosylaminoimidazolecarboxamide formyltransferase / IMP cyclohydrolase: purH (LG045_00635).
* Folate => Tetrahydrofolate. Tetrahydrofolate + 2 NAD+ <=> Folate + 2 NADH + 2 H+ (R00937, EC 1.5.1.3). Catalysed by dihydrofolate reductase: LG045_04625.
* Folate => Tetrahydrofolate. Tetrahydrofolate + 2 NADP+ <=> Folate + 2 NADPH + 2 H+ (R00940, EC 1.5.1.3). Catalysed by dihydrofolate reductase: LG045_04625.
* Folate <=> Dihydrofolate. Dihydrofolate + NAD+ <=> Folate + NADH + H+ (R02235, EC 1.5.1.3). Catalysed by dihydrofolate reductase: LG045_04625.
* Folate <=> Dihydrofolate. Dihydrofolate + NADP+ <=> Folate + NADPH + H+ (R02236, EC 1.5.1.3). Catalysed by dihydrofolate reductase: LG045_04625.

Name of this pathway: One carbon pool by folate - Limosilactobacillus gastricus
KEGG pathway lgas00670
Class: Metabolism > Metabolism of cofactors and vitamins
